# Cysteine and methionine metabolism - Legionella jordanis
KEGG pathway ljr00270
Organism: Legionella jordanis (Prokaryotes > Bacteria > other Gammaproteobacteria > Legionella)
Derived from the reference map by orthology, which does not show that the pathway is active here.
Class: Metabolism > Amino acid metabolism

Cysteine and methionine are sulfur-containing amino acids. Cysteine is synthesized from serine through different pathways in different organism groups. In bacteria and plants, cysteine is converted from serine (via acetylserine) by transfer of hydrogen sulfide. In animals, methionine-derived homocysteine is used as sulfur source and its condensation product with serine (cystathionine) is converted to cysteine. Cysteine is metabolized to pyruvate in multiple routes. Methionine is an essential amino acid, which animals cannot synthesize. In bacteria and plants, methionine is synthesized from aspartate. S-Adenosylmethionine (SAM), synthesized from methionine and ATP, is a methyl group donor in many important transfer reactions including DNA methylation for regulation of gene expression. SAM may also be used to regenerate methionine in the methionine salvage pathway.

[Methionine degradation (module M00035, partly present)]
1) L-Methionine => S-Adenosyl-L-methionine. Orthophosphate + Diphosphate + S-Adenosyl-L-methionine <=> ATP + L-Methionine + H2O (R00177, EC 2.5.1.6). Catalysed by S-adenosylmethionine synthetase: metK (NCTC11533_00611).
2) S-Adenosyl-L-methionine => S-Adenosyl-L-homocysteine. Reaction R04858. No gene is listed for this step.
3) S-Adenosyl-L-homocysteine => L-Homocysteine. S-Adenosyl-L-homocysteine + H2O <=> Adenosine + L-Homocysteine (R00192, EC 3.13.2.1). Catalysed by adenosylhomocysteinase: sAM1_1 (NCTC11533_00612), sAM1_2 (NCTC11533_01898).
4) L-Serine + L-Homocysteine => L-Cystathionine. Reaction R01290. No gene is listed for this step.

[Further reactions]
  S-Adenosylmethioninamine => 5'-Methylthioadenosine. S-Adenosylmethioninamine + Putrescine <=> 5'-Methylthioadenosine + Spermidine (R01920, EC 2.5.1.16). Catalysed by spermidine synthase: NCTC11533_01648.
  5'-Methylthioadenosine => S-Methyl-5-thio-D-ribose 1-phosphate. 5'-Methylthioadenosine + Orthophosphate <=> Adenine + S-Methyl-5-thio-D-ribose 1-phosphate (R01402, EC 2.4.2.28). Catalysed by purine-nucleoside/S-methyl-5'-thioadenosine phosphorylase / adenosine deaminase: yfiH (NCTC11533_01209).
  L-Aspartate => 4-Phospho-L-aspartate. ATP + L-Aspartate <=> ADP + 4-Phospho-L-aspartate (R00480, EC 2.7.2.4). Catalysed by aspartate kinase: lysC (NCTC11533_00870); bifunctional diaminopimelate decarboxylase / aspartate kinase: lysAC_1 (NCTC11533_00855).
  4-Phospho-L-aspartate => L-Aspartate 4-semialdehyde. L-Aspartate 4-semialdehyde + Orthophosphate + NADP+ <=> 4-Phospho-L-aspartate + NADPH + H+ (R02291, EC 1.2.1.11). Catalysed by aspartate-semialdehyde dehydrogenase: asd (NCTC11533_00653).
  L-Cystathionine => L-Homocysteine. L-Cystathionine + H2O <=> L-Homocysteine + Ammonia + Pyruvate (R01286, EC 4.4.1.13). Catalysed by cysteine-S-conjugate beta-lyase: metC (NCTC11533_01087).
  O-Acetyl-L-serine + Hydrogen sulfide => L-Cysteine. O-Acetyl-L-serine + Hydrogen sulfide <=> L-Cysteine + Acetate (R00897, EC 2.5.1.47). Catalysed by cysteine synthase: cysK (NCTC11533_02762).
  2-Oxobutanoate <=> (S)-2-Aminobutanoate. (S)-2-Aminobutanoate + 2-Oxoglutarate <=> 2-Oxobutanoate + L-Glutamate (R10991, EC 2.6.1.42). Catalysed by branched-chain amino acid aminotransferase: ilvE (NCTC11533_01548).
  (S)-2-Aminobutanoate => gamma-L-Glutamyl-L-2-aminobutyrate. ATP + L-Glutamate + (S)-2-Aminobutanoate <=> ADP + Orthophosphate + gamma-L-Glutamyl-L-2-aminobutyrate (R10993, EC 6.3.2.2). Catalysed by glutamate---cysteine ligase: gshA (NCTC11533_00681).
  L-Cysteine <=> Pyruvate. L-Cysteine + H2O <=> Hydrogen sulfide + Pyruvate + Ammonia (R00782, EC 4.4.1.13). Catalysed by cysteine-S-conjugate beta-lyase: metC.
  3-Sulfino-L-alanine => 3-Sulfinylpyruvate. 3-Sulfino-L-alanine + 2-Oxoglutarate <=> 3-Sulfinylpyruvate + L-Glutamate (R02619, EC 2.6.1.1). Catalysed by aspartate aminotransferase: NCTC11533_02850.
  L-Cysteine <=> Mercaptopyruvate. L-Cysteine + 2-Oxoglutarate <=> Mercaptopyruvate + Glutamate (R00896, EC 2.6.1.1). Catalysed by aspartate aminotransferase: NCTC11533_02850.
  L-Cysteate <=> 3-Sulfopyruvate. L-Cysteate + 2-Oxoglutarate <=> 3-Sulfopyruvate + L-Glutamate (R02433, EC 2.6.1.1). Catalysed by aspartate aminotransferase: NCTC11533_02850.
  L-Cystine => Thiocysteine. L-Cystine + H2O <=> Pyruvate + Ammonia + Thiocysteine (R02408, EC 4.4.1.13). Catalysed by cysteine-S-conjugate beta-lyase: metC.
  L-Serine => Dehydroalanine. L-Serine <=> Dehydroalanine + H2O (R00590, EC 4.3.1.17). Catalysed by L-serine dehydratase: tdcG (NCTC11533_01901); L-serine/L-threonine ammonia-lyase: psdht (NCTC11533_02328).
  O-Phospho-L-serine <=> 3-Phosphonooxypyruvate. O-Phospho-L-serine + 2-Oxoglutarate <=> 3-Phosphonooxypyruvate + L-Glutamate (R04173, EC 2.6.1.52). Catalysed by phosphoserine aminotransferase: serC (NCTC11533_01247).
  O-Phospho-L-serine => L-Cysteine. O-Phospho-L-serine + Hydrogen sulfide <=> L-Cysteine + Orthophosphate (R07274, EC 2.5.1.47). Catalysed by cysteine synthase: cysK.
  (2R)-3-Sulfolactate <=> 3-Sulfopyruvate. (2R)-3-Sulfolactate + NAD+ <=> 3-Sulfopyruvate + NADH + H+ (R07136, EC 1.1.1.37). Catalysed by malate dehydrogenase: mdh_1 (NCTC11533_00430).

[Compounds on the reference map, across all species]
S-Adenosyl-L-methionine; S-Adenosyl-L-homocysteine; Pyruvate; L-Alanine; L-Aspartate; Glutathione; Sulfate; L-Serine; L-Methionine; Sulfite; L-Cysteine; 2-Oxobutanoate; L-Homocysteine; 5'-Methylthioadenosine; 3-Phospho-D-glycerate; L-Homoserine; Hydrogen sulfide; Methanethiol; L-Aspartate 4-semialdehyde; L-Cystine; L-Cysteate; 3-Sulfino-L-alanine; D-Cysteine; Mercaptopyruvate; O-Acetyl-L-serine; O-Phospho-L-serine; O-Acetyl-L-homoserine; O-Succinyl-L-homoserine; S-Adenosylmethioninamine; 4-Methylthio-2-oxobutanoic acid; 1-Aminocyclopropane-1-carboxylate; L-Homocystine; Thiocysteine; Dehydroalanine; L-Cystathionine; (S)-2-Aminobutanoate; L-Methionine S-oxide; 4-Phospho-L-aspartate; 5-Methylthio-D-ribose; N-Formylmethionine; 3-Phosphonooxypyruvate; S-Inosyl-L-homocysteine; S-Ribosyl-L-homocysteine; S-Methyl-5-thio-D-ribose 1-phosphate; S-Methyl-5-thio-D-ribulose 1-phosphate; Nicotianamine; Aminoacyl-L-methionine; S-Glutathionyl-L-cysteine; 3-Sulfinylpyruvate; 3-Sulfopyruvate; 3-Mercaptolactate; S-Sulfo-L-cysteine; Ethylene; 3-(Methylthio)propanoate; Sulfur dioxide; 1-Deoxy-D-xylulose 5-phosphate; HSO3-; (S)-3-Sulfolactate; (2R)-3-Sulfolactate; 1,2-Dihydroxy-5-(methylthio)pent-1-en-3-one; 2,3-Diketo-5-methylthiopentyl-1-phosphate; 2-Hydroxy-3-keto-5-methylthiopentenyl-1-phosphate; N-Acyl-L-homoserine lactone; 5'-S-Methyl-5'-thioinosine; gamma-L-Glutamyl-L-2-aminobutyrate; Ophthalmate; S-Methyl-1-thio-D-xylulose 5-phosphate

[Related pathways]
  Glycolysis / Gluconeogenesis; Alanine, aspartate and glutamate metabolism; Glycine, serine and threonine metabolism; Valine, leucine and isoleucine biosynthesis; Taurine and hypotaurine metabolism; Glutathione metabolism; Pyruvate metabolism; Propanoate metabolism; Pantothenate and CoA biosynthesis; Terpenoid backbone biosynthesis; Sulfur metabolism
